Lysinibacillus fusiformis LFUG

Carbohydrate-active enzymes of this genome, by CAZy family (locus or protein name [GenBank protein]).
Taxonomy ID: 28031
Lineage: cellular organisms; Bacteria; Bacillati; Bacillota; Bacilli; Caryophanales; Bacillaceae; Lysinibacillus
Glycoside Hydrolases (GH) in 14 proteins; GlycosylTransferases (GT) in 16 proteins; Polysaccharide Lyases (PL) in 2 proteins; Carbohydrate Esterases (CE) in 10 proteins; Auxiliary Activitys (AA) in 1 proteins; Carbohydrate-Binding Modules (CBM) in 11 proteins

GH3
  AABM34_09790 (fragment) [XRD26563.1]
  AABM34_09795 (fragment) [XRD26564.1]
GH5
  AABM34_06885 [XRD27002.1]
GH13
  AABM34_03640 [XRD25681.1]
GH18
  AABM34_19940 (fragment) [XRD24460.1]
GH23
  AABM34_03725 [XRD25694.1]
GH73
  AABM34_03125 [XRD25598.1]
  AABM34_03220 [XRD25616.1]
  AABM34_11795 [XRD26874.1]
GH73+CBM50
  AABM34_09000 [XRD26441.1]
GH126
  AABM34_16235 [XRD23961.1]
GH170
  AABM34_17365 [XRD24133.1]
GHnc
  AABM34_14875 [XRD23760.1]
GT2
  AABM34_02295 [XRD25494.1]
  AABM34_16215 [XRD23957.1]
  AABM34_15190 [XRD23803.1]
  AABM34_00765 [XRD25274.1]
  AABM34_05845 [XRD25981.1]
GT4
  AABM34_05830 [XRD25978.1]
  AABM34_15185 [XRD23802.1]
  AABM34_20070 (fragment) [XRD24483.1]
  AABM34_05820 (fragment) [XRD25976.1]
  AABM34_05825 (fragment) [XRD25977.1]
GT51
  AABM34_02690 [XRD25544.1]
GT119
  AABM34_02525 (fragment) [XRD25520.1]
  AABM34_04795 (FtsW) [XRD25842.1]
  AABM34_22590 [XRD24816.1]
GTnc
  AABM34_02265 (fragment) [XRD25488.1]
  AABM34_02270 (fragment) [XRD25489.1]
PL9
  AABM34_14660 [XRD23730.1]
PLnc
  AABM34_21935 [XRD24737.1]
CE4
  AABM34_02150 [XRD25472.1]
  AABM34_19955 (fragment) [XRD24462.1]
  AABM34_16600 [XRD24011.1]
  AABM34_14080 [XRD23645.1]
  AABM34_21375 [XRD24661.1]
  AABM34_23340 [XRD24934.1]
CE9
  AABM34_17410 (fragment) [XRD24140.1]
  AABM34_09305 (NagA) [XRD26494.1]
  AABM34_03870 (NagA) [XRD25712.1]
  AABM34_17415 (fragment) [XRD24141.1]
AA10+CBM5
  AABM34_13715 [XRD27054.1]
CBM50
  AABM34_07705 (SafA) [XRD26259.1]
  AABM34_08425 [XRD26360.1]
  AABM34_01940 [XRD25445.1]
  AABM34_24910 [XRD25170.1]
  AABM34_06625 [XRD26098.1]
  AABM34_07235 [XRD26194.1]
CBM50+CBM50
  AABM34_24830 [XRD25157.1]
  AABM34_03265 [XRD25623.1]
CBM50+CBM50+CBM50+GH18
  AABM34_18355 [XRD24272.1]